Pathway: Pentose phosphate pathway - Acropora digitifera (stony coral)
KEGG pathway adf00030
Organism: Acropora digitifera (stony coral) (Eukaryotes > Animals > other Eumetazoa > Cnidarians)
Genes are placed on KEGG's reference pathway by orthology. The organism may not use every step.
Class: Metabolism > Carbohydrate metabolism

[Pentose phosphate pathway (Pentose phosphate cycle) (module M00004, complete in this genome)]
Step 1: beta-D-Glucose 6-phosphate => D-Glucono-1,5-lactone 6-phosphate. beta-D-Glucose 6-phosphate + NADP+ <=> D-Glucono-1,5-lactone 6-phosphate + NADPH + H+ (R02736, EC 1.1.1.363, 1.1.1.49). Catalysed by glucose-6-phosphate 1-dehydrogenase: 107338653; hexose-6-phosphate dehydrogenase: 107345186. Alternatively: beta-D-Glucose 6-phosphate + NAD+ <=> D-Glucono-1,5-lactone 6-phosphate + NADH + H+ (R10907, EC 1.1.1.363). Catalysed by glucose-6-phosphate 1-dehydrogenase: 107338653.
Step 2: D-Glucono-1,5-lactone 6-phosphate => 6-Phospho-D-gluconate. D-Glucono-1,5-lactone 6-phosphate + H2O <=> 6-Phospho-D-gluconate (R02035, EC 3.1.1.31). Catalysed by hexose-6-phosphate dehydrogenase: 107345186.
Step 3: 6-Phospho-D-gluconate => D-Ribulose 5-phosphate. 6-Phospho-D-gluconate + NADP+ <=> D-Ribulose 5-phosphate + CO2 + NADPH + H+ (R01528, EC 1.1.1.44). Catalysed by 6-phosphogluconate dehydrogenase: 107346466. Alternatively: 6-Phospho-D-gluconate + NAD+ <=> D-Ribulose 5-phosphate + CO2 + NADH + H+ (R10221, EC 1.1.1.343). Catalysed by 6-phosphogluconate dehydrogenase: 107346466.
Step 4: D-Ribulose 5-phosphate <=> D-Xylulose 5-phosphate (R01529, EC 5.1.3.1). Catalysed by ribulose-phosphate 3-epimerase: 107343343, 107344947, 107344953.
Step 5: From the product of step 3: D-Ribulose 5-phosphate <=> D-Ribose 5-phosphate. D-Ribose 5-phosphate <=> D-Ribulose 5-phosphate (R01056, EC 5.3.1.6). Catalysed by ribose 5-phosphate isomerase A: 107349475.
Step 6: D-Ribose 5-phosphate + D-Xylulose 5-phosphate <=> Sedoheptulose 7-phosphate + D-Glyceraldehyde 3-phosphate. Sedoheptulose 7-phosphate + D-Glyceraldehyde 3-phosphate <=> D-Ribose 5-phosphate + D-Xylulose 5-phosphate (R01641, EC 2.2.1.1). Catalysed by transketolase: 107340124, 107340169.
Step 7: Sedoheptulose 7-phosphate + D-Glyceraldehyde 3-phosphate <=> D-Erythrose 4-phosphate + D-Fructose 6-phosphate (R08575, EC 2.2.1.2). Catalysed by transaldolase: 107341649.
Step 8: D-Erythrose 4-phosphate + D-Xylulose 5-phosphate <=> D-Fructose 6-phosphate + D-Glyceraldehyde 3-phosphate. D-Fructose 6-phosphate + D-Glyceraldehyde 3-phosphate <=> D-Erythrose 4-phosphate + D-Xylulose 5-phosphate (R01067, EC 2.2.1.1). Catalysed by transketolase: 107340124, 107340169.
Step 9: D-Fructose 6-phosphate <=> alpha-D-Glucose 6-phosphate. alpha-D-Glucose 6-phosphate <=> D-Fructose 6-phosphate (R13199, EC 5.3.1.9). Catalysed by glucose-6-phosphate isomerase: 107355739.
Step 10: alpha-D-Glucose 6-phosphate <=> beta-D-Glucose 6-phosphate (R02739, EC 5.3.1.9). Catalysed by glucose-6-phosphate isomerase: 107355739.

[Further reactions]
- D-Fructose 6-phosphate => D-Fructose 1,6-bisphosphate. ATP + D-Fructose 6-phosphate <=> ADP + D-Fructose 1,6-bisphosphate (R00756, EC 2.7.1.11). Catalysed by 6-phosphofructokinase 1: 107336899.
- D-Fructose 1,6-bisphosphate <=> D-Glyceraldehyde 3-phosphate. D-Fructose 1,6-bisphosphate <=> Glycerone phosphate + D-Glyceraldehyde 3-phosphate (R01068, EC 4.1.2.13). Catalysed by fructose-bisphosphate aldolase, class I: 107328687.
- D-Ribose 5-phosphate <=> 5-Phospho-alpha-D-ribose 1-diphosphate. ATP + D-Ribose 5-phosphate <=> AMP + 5-Phospho-alpha-D-ribose 1-diphosphate (R01049, EC 2.7.6.1). Catalysed by ribose-phosphate pyrophosphokinase: 107348733.
- D-Fructose 1,6-bisphosphate => D-Fructose 6-phosphate. D-Fructose 1,6-bisphosphate + H2O <=> D-Fructose 6-phosphate + Orthophosphate (R00762, EC 3.1.3.11). Catalysed by fructose-1,6-bisphosphatase I: 107348250.
- alpha-D-Glucose 6-phosphate <=> beta-D-Fructose 6-phosphate (R02740, EC 5.3.1.9). Catalysed by glucose-6-phosphate isomerase: 107355739.
- D-Gluconic acid => 6-Phospho-D-gluconate. ATP + D-Gluconic acid <=> ADP + 6-Phospho-D-gluconate (R01737, EC 2.7.1.12). Catalysed by gluconokinase: 107338577.
- D-Glycerate => 2-Phospho-D-glycerate. D-Glycerate + ATP <=> 2-Phospho-D-glycerate + ADP (R08572, EC 2.7.1.165). Catalysed by glycerate 2-kinase: 107344818.
- D-Glucono-1,5-lactone => D-Gluconic acid. D-Glucono-1,5-lactone + H2O <=> D-Gluconic acid (R01519, EC 3.1.1.17). Catalysed by gluconolactonase: 107344854.
- D-Ribose <=> D-Ribose 5-phosphate. ATP + D-Ribose <=> ADP + D-Ribose 5-phosphate (R01051, EC 2.7.1.15). Catalysed by ribokinase: 107341279, 107346582.
- alpha-D-Ribose 1-phosphate <=> D-Ribose 5-phosphate (R01057, EC 5.4.2.2, 5.4.2.7). Catalysed by phosphoglucomutase: 107347751; phosphoglucomutase / phosphopentomutase: 107344366.
- Sedoheptulose => Sedoheptulose 7-phosphate. ATP + Sedoheptulose <=> ADP + Sedoheptulose 7-phosphate (R01844, EC 2.7.1.14). Catalysed by sedoheptulokinase: 107357141.
- 2-Deoxy-D-ribose 1-phosphate <=> 2-Deoxy-D-ribose 5-phosphate (R02749, EC 5.4.2.7). Catalysed by phosphoglucomutase / phosphopentomutase: 107344366.
- 2-Deoxy-D-ribose 5-phosphate <=> D-Glyceraldehyde 3-phosphate. 2-Deoxy-D-ribose 5-phosphate <=> D-Glyceraldehyde 3-phosphate + Acetaldehyde (R01066, EC 4.1.2.4). Catalysed by deoxyribose-phosphate aldolase: 107336197.
- Deoxyribose <=> 2-Deoxy-D-ribose 5-phosphate. 2-Deoxy-D-ribose 5-phosphate + ADP <=> Deoxyribose + ATP (R02750, EC 2.7.1.15). Catalysed by ribokinase: 107341279, 107346582.

[Modules complete in this genome]
- Pentose phosphate pathway (Pentose phosphate cycle) (M00004)
- PRPP biosynthesis, ribose-5P => PRPP (M00005)
- Pentose phosphate pathway, oxidative phase, glucose-6P => ribulose-5P (M00006)
- Pentose phosphate pathway, non-oxidative phase, fructose-6P => ribose-5P (M00007)
